Organism: Gallus gallus

Ligands in cell-cell communication lists:
- CDH1 (Cadherin-1): listed by ConnectomeDB2025; inferred from the human pair; PMID 12392763
- CHAD: listed by ConnectomeDB2025; inferred from the human pair; PMID 9281592
- COL11A1: listed by ConnectomeDB2025; inferred from the human pair; PMID 36233024
- COL1A1 (Collagen alpha-1(I) chain): listed by ConnectomeDB2025; inferred from the human pair; PMID 16043429, 33026975, 7688313
- COL1A2 (Collagen alpha-2(I) chain): listed by ConnectomeDB2025; inferred from the human pair; PMID 16043429, 33026975
- COL2A1 (Collagen alpha-1(II) chain (Fragment)): listed by ConnectomeDB2025; inferred from the human pair; PMID 10713152, 16043429, 7520045, 7688313
- COL3A1 (Collagen alpha-1(III) chain (Fragments)): listed by ConnectomeDB2025; inferred from the human pair; PMID 14970208, 16043429, 33026975
- COL4A1: listed by ConnectomeDB2025; inferred from the human pair; PMID 10381815, 33026975
- COL4A2: listed by ConnectomeDB2025; inferred from the human pair; PMID 10381815, 12123670
- COL4A3: listed by ConnectomeDB2025; inferred from the human pair; PMID 10381815, 12123670
- COL4A4: listed by ConnectomeDB2025; inferred from the human pair; PMID 10381815, 12123670
- COL4A5: listed by ConnectomeDB2025; inferred from the human pair; PMID 10381815
- COL4A6: listed by ConnectomeDB2025; inferred from the human pair; PMID 10381815, 12123670
- COL5A1: listed by ConnectomeDB2025; inferred from the human pair; PMID 14970208
- COL8A1 (Collagen alpha-1(VIII) chain): listed by ConnectomeDB2025; inferred from the human pair; PMID 10666376
- FN1 (Fibronectin): listed by ConnectomeDB2025; inferred from the human pair; PMID 7688313
- HSPG2: listed by ConnectomeDB2025; inferred from the human pair; PMID 15240572, 24509440
- LAMA1: listed by ConnectomeDB2025; inferred from the human pair; PMID 9688542
- LAMA2: listed by ConnectomeDB2025; inferred from the human pair; PMID 9361014
- MMP1: listed by ConnectomeDB2025; inferred from the human pair; PMID 11359774
- TNC (Tenascin): listed by ConnectomeDB2025; inferred from the human pair; PMID 9219848

Receptor: ITGA2